# Protein biosynthesis > mRNA quality control > NMD Nonsense-Mediated Decay > co-effector protein (UPF3)

Organism: Gossypium hirsutum
Source: MapMan bin assignment (PLAZA 5.0)

Genes assigned to this bin (6):
- Gohir.D06G197400
- Gohir.D12G043600
- Gohir.A06G188800
- Gohir.A12G044600
- Gohir.D02G237100
- Gohir.A03G215600

Identifier: 17.3.2.5
Parent bin: Protein biosynthesis > mRNA quality control > NMD Nonsense-Mediated Decay
